A KEGG organism pathway
Organism: Paraburkholderia kururiensis (Prokaryotes > Bacteria > Betaproteobacteria > Paraburkholderia)
Derived from the reference map by orthology, which does not show that the pathway is active here.
Only part of this genome's gene assignments is listed here.

## Reaction sequence 1 (genes listed for only part of it)
(1) L-Aspartate => 4-Phospho-L-aspartate. Reaction R00480.
(2) 4-Phospho-L-aspartate => L-Aspartate 4-semialdehyde. L-Aspartate 4-semialdehyde + Orthophosphate + NADP+ <=> 4-Phospho-L-aspartate + NADPH + H+ (R02291, EC 1.2.1.11). Catalysed by aspartate-semialdehyde dehydrogenase: asd (U0042_04485).
(3) L-Aspartate 4-semialdehyde => (2S,4S)-4-Hydroxy-2,3,4,5-tetrahydrodipicolinate. Reaction R10147.
(4) (2S,4S)-4-Hydroxy-2,3,4,5-tetrahydrodipicolinate => 2,3,4,5-Tetrahydrodipicolinate. 2,3,4,5-Tetrahydrodipicolinate + NAD+ + H2O <=> (2S,4S)-4-Hydroxy-2,3,4,5-tetrahydrodipicolinate + NADH + H+ (R04198, EC 1.17.1.8). Catalysed by 4-hydroxy-tetrahydrodipicolinate reductase: dapB (U0042_16535). Alternatively: 2,3,4,5-Tetrahydrodipicolinate + NADP+ + H2O <=> (2S,4S)-4-Hydroxy-2,3,4,5-tetrahydrodipicolinate + NADPH + H+ (R04199, EC 1.17.1.8). Catalysed by 4-hydroxy-tetrahydrodipicolinate reductase: dapB.
(5) 2,3,4,5-Tetrahydrodipicolinate => N-Succinyl-2-L-amino-6-oxoheptanedioate. Succinyl-CoA + 2,3,4,5-Tetrahydrodipicolinate + H2O <=> CoA + N-Succinyl-2-L-amino-6-oxoheptanedioate (R04365, EC 2.3.1.117). Catalysed by 2,3,4,5-tetrahydropyridine-2,6-dicarboxylate N-succinyltransferase: dapD (U0042_09140).
(6) N-Succinyl-2-L-amino-6-oxoheptanedioate <=> N-Succinyl-LL-2,6-diaminoheptanedioate. N-Succinyl-LL-2,6-diaminoheptanedioate + 2-Oxoglutarate <=> N-Succinyl-2-L-amino-6-oxoheptanedioate + L-Glutamate (R04475, EC 2.6.1.17). Catalysed by acetylornithine/N-succinyldiaminopimelate aminotransferase: U0042_15550; N-succinyldiaminopimelate aminotransferase: dapC (U0042_09145).
(7) N-Succinyl-LL-2,6-diaminoheptanedioate => LL-2,6-Diaminoheptanedioate. N-Succinyl-LL-2,6-diaminoheptanedioate + H2O <=> Succinate + LL-2,6-Diaminoheptanedioate (R02734, EC 3.5.1.18). Catalysed by succinyl-diaminopimelate desuccinylase: dapE (U0042_09130).
(8) LL-2,6-Diaminoheptanedioate <=> meso-2,6-Diaminoheptanedioate (R02735, EC 5.1.1.7). Catalysed by diaminopimelate epimerase: dapF (U0042_19990).
(9) meso-2,6-Diaminoheptanedioate => L-Lysine. meso-2,6-Diaminoheptanedioate <=> L-Lysine + CO2 (R00451, EC 4.1.1.20). Catalysed by diaminopimelate decarboxylase: lysA (U0042_17665).

## Further reactions
  meso-2,6-Diaminoheptanedioate => UDP-N-acetylmuramoyl-L-alanyl-gamma-D-glutamyl-meso-2,6-diaminopimelate. ATP + UDP-N-acetylmuramoyl-L-alanyl-D-glutamate + meso-2,6-Diaminoheptanedioate <=> ADP + Orthophosphate + UDP-N-acetylmuramoyl-L-alanyl-gamma-D-glutamyl-meso-2,6-diaminopimelate (R02788, EC 6.3.2.13). Catalysed by UDP-N-acetylmuramoyl-L-alanyl-D-glutamate--2,6-diaminopimelate ligase: U0042_16975.
  UDP-N-acetylmuramoyl-L-alanyl-gamma-D-glutamyl-meso-2,6-diaminopimelate => UDP-N-acetylmuramoyl-L-alanyl-D-glutamyl-6-carboxy-L-lysyl-D-alanyl-D-alanine. ATP + UDP-N-acetylmuramoyl-L-alanyl-gamma-D-glutamyl-meso-2,6-diaminopimelate + D-Alanyl-D-alanine <=> ADP + Orthophosphate + UDP-N-acetylmuramoyl-L-alanyl-D-glutamyl-6-carboxy-L-lysyl-D-alanyl-D-alanine (R04617, EC 6.3.2.10). Catalysed by UDP-N-acetylmuramoyl-tripeptide--D-alanyl-D-alanine ligase: murF (U0042_16970).

Name of this pathway: Lysine biosynthesis - Paraburkholderia kururiensis
KEGG pathway phun00300
Class: Metabolism > Amino acid metabolism

## Modules complete in this genome
  Lysine biosynthesis, succinyl-DAP pathway, aspartate => lysine (M00016)
